Organism: Beta vulgaris subsp. vulgaris
Source: SugarbeetCyc enzyme list, placed on PMN pathways by enzyme name (computationally predicted pathway/genome database)

Reaction steps:
1. S-adenosyl-L-methionine + (indol-3-yl)acetate => methyl (indol-3-yl)acetate + S-adenosyl-L-homocysteine (EC 2.1.1.278)
   enzyme: indole-3-acetate carboxyl methyltransferase, encoded by BV4_089160_MUNN, BV4_089190_ZYSF
   follows step 2
2. methyl (indol-3-yl)acetate + H2O => (indol-3-yl)acetate + methanol (EC 3.1.1.1)
   enzyme: carboxylesterase, encoded by BV7_159800_CTZR, BV7_165780_DCXG, BV7_169380_PWOH, BV7_169310_NNIZ, BV7_169330_MFYD, BV7_169370_UJFO, BV7_178540_KMUM, BV8_181520_UJTX, BV8_182200_TGMQ, BV8_195090_NCFI, BV9_203150_OIFO, BV9_209460_TAFA, BV4_077980_QPJH, BV4_078650_RZMP, BV4_083210_NGFT, BV9_218700_IAWE, BV9_218710_XTDC, BV_000900_IWKJ, BV4_093670_OGXG, BV1_019520_ZMSA, BV1_019530_MCIE, BV2_030190_NQEA, BV2_030490_JGIO, BV2_031990_CAAT, BV_012960_TSCQ, BV5_104940_ZODY, BV2_042200_UECX, BV_014220_DZEY, BV5_109250_JGMW, BV3_048140_RNTS, BV3_048490_QPOS, BV3_048500_WJZC, BV3_051780_JEJI, BV3_055780_XCCI, BV3_055790_FREM, BV3_055800_AGMA, BV3_055820_COFS, BV5_116030_PAMA, BV3_067260_ZYEY, BV3_067270_DXQU, BV3_067280_HTPW, BV3_067290_HCFE, BV3_067300_YICC, BV3_067310_HFDE, BV3_067320_PDEO, BV6_142250_ANIO
   enzyme: Carboxylesterase, encoded by BV2_038720_YYRH, BV_014140_KPNE, BV_014150_IHRM, BV_028010_DYZZ, BV6_134690_HXPI, BV6_134710_XDKD, BV6_153880_FRCR

Genes (55): BV4_089160_MUNN, BV4_089190_ZYSF, BV7_159800_CTZR, BV7_165780_DCXG, BV7_169380_PWOH, BV7_169310_NNIZ, BV7_169330_MFYD, BV7_169370_UJFO, BV7_178540_KMUM, BV8_181520_UJTX, BV8_182200_TGMQ, BV8_195090_NCFI, BV9_203150_OIFO, BV9_209460_TAFA, BV4_077980_QPJH, BV4_078650_RZMP, BV4_083210_NGFT, BV9_218700_IAWE, BV9_218710_XTDC, BV_000900_IWKJ, BV4_093670_OGXG, BV1_019520_ZMSA, BV1_019530_MCIE, BV2_030190_NQEA, BV2_030490_JGIO, BV2_031990_CAAT, BV2_038720_YYRH, BV_012960_TSCQ, BV5_104940_ZODY, BV2_042200_UECX, BV_014140_KPNE, BV_014150_IHRM, BV_014220_DZEY, BV5_109250_JGMW, BV3_048140_RNTS, BV3_048490_QPOS, BV3_048500_WJZC, BV3_051780_JEJI, BV_028010_DYZZ, BV3_055780_XCCI, BV3_055790_FREM, BV3_055800_AGMA, BV3_055820_COFS, BV5_116030_PAMA, BV3_067260_ZYEY, BV3_067270_DXQU, BV3_067280_HTPW, BV3_067290_HCFE, BV3_067300_YICC, BV3_067310_HFDE, BV3_067320_PDEO, BV6_134690_HXPI, BV6_134710_XDKD, BV6_142250_ANIO, BV6_153880_FRCR

This is the pathway methyl indole-3-acetate interconversion

Identifier: PWY0A-6303
Synonyms: MeIAA interconversion; Methyl IAA biosynthesis; MeIAA biosynthesis
Pathway class: Auxin Biosynthesis
Linked pathways: (indol-3-yl)acetate -> indole-3-acetate biosynthesis II
Evidence in the reference record: experimental
References: PMID 16169896, 18467465, 19369216

Summary (from the reference record of this pathway):
Indole-3-acetic acid (IAA) is an abundant form of the potent phytohormone auxin. It affects many aspects of plant growth and development and also participates in responses to biotic and abiotic stimuli [PMID 15749753, 18541211]. IAA can be conjugated to a number of small molecules, including sugars and amino acids and it can be modified with additional functional groups, including a methyl group. All of these additions, including methylation, can affect the biological activity and biochemical properties of this important hormone [PMID 15749753]. The biological relevance of methyl IAA (MeIAA) is still under investigation. The addition of a methyl group to IAA converts it from an acid to a nonpolar compound and should enable it to cross membranes more easily. [PMID 18467465]. Some experiments suggest that MeIAA is an inactive form of IAA [PMID 18467465]. On the other hand, several studies have shown that the exogenous application of MeIAA can cause auxin-like phenotypic changes in plants, and, in some cases, the phenotypes are even stronger than when IAA is applied directly [PMID 16169896, 17926040]. Therefore, if MeIAA is inactive, this suggests that plants must have adequate levels of MeIAA methylesterase activity to convert exogenously applied MeIAA to IAA. Endogenous MeIAA, like methyl salicylate [PMID 17916738], may be a transport form of the hormone that is moved from its site of production to a site of auxin activity and then transformed into active IAA by methylesterases [PMID 18467465]. MeIAA is difficult to detect in plants [PMID 16169896, 18467465], and this compound only accumulates at very low levels in Arabidopsis [PMID 18367217] however it has been observed in a number of plant species (catalogued in KNApSAcK). In addition, the phenotypic effects caused by changes the levels of IAMT or MES activity in plants argue that this pathway is important for normal plant growth and development [PMID 16169896, 18467465]. Additional work will be needed to clarify the biological role of MeIAA and to identify the taxonomic distribution of this pathway that can reversibly methylate an important regulator of plant growth, development, and environmental response. Please note: Neither MeIAA nor MeIAA methylesterase activity have been experimentally verified in Populus trichocarpa or Picea glauca even though both have active IAA methyltransferases [PMID 17499822, 19369216]. However, it seems likely that the back reaction occurs. Notably, Populus trichocarpa and other Picea species do have predicted proteins with high similarity to the MeIAA methylesterase from Arabidopsis.
